Clusters of the STRING functional association network
Organism: Prunus persica

Mixed, incl. Pentatricopeptide repeat-containing protein EMB1417-like, and PORR family: PRUPE_8G177600, PRUPE_4G071600, PRUPE_4G139300, PRUPE_8G021400, PRUPE_3G307100
Chromatin target of PRMT1 protein, C-terminal, and RNA helicase, DEAD-box type, Q motif: PRUPE_3G084000, PRUPE_2G231500, PRUPE_6G081700, PRUPE_3G160800, PRUPE_1G479900
Mostly uncharacterized, incl. Barwin domain, and Domain of unknown function DUF1221: PRUPE_8G039400, PRUPE_8G039500, PRUPE_7G023500, PRUPE_7G116800, PRUPE_6G169100, PRUPE_6G344000, PRUPE_6G343900, PRUPE_6G342700, PRUPE_5G167600, PRUPE_5G177500, PRUPE_4G088700, PRUPE_4G124700, PRUPE_4G245300, PRUPE_3G023000, PRUPE_3G080500, PRUPE_3G081500, PRUPE_3G207500, PRUPE_2G183000, PRUPE_2G183700, PRUPE_2G203600, PRUPE_2G218400, PRUPE_1G037300, PRUPE_1G041100, PRUPE_1G002300, PRUPE_1G069300, PRUPE_1G073500, PRUPE_1G094800, PRUPE_1G213900, PRUPE_1G227600, PRUPE_1G258900, PRUPE_1G259800, PRUPE_1G373200, PRUPE_1G549200, PRUPE_8G002800, PRUPE_8G000200, PRUPE_8G051200, PRUPE_7G115500, PRUPE_7G175000, PRUPE_7G109500, PRUPE_8G086200, PRUPE_6G141100, PRUPE_7G240000, PRUPE_6G053900, PRUPE_6G277400, PRUPE_4G280400, PRUPE_7G174200, PRUPE_4G212400, PRUPE_4G067800, PRUPE_6G272700, PRUPE_3G186400, PRUPE_5G114700, PRUPE_3G311900, PRUPE_4G256600, PRUPE_2G173800, PRUPE_1G521100, PRUPE_2G027000, PRUPE_2G203300, PRUPE_1G052600, PRUPE_1G522800
Mostly uncharacterized, incl. Barwin domain, and Protein PLASTID REDOX INSENSITIVE 2: PRUPE_8G039400, PRUPE_8G039500, PRUPE_7G023500, PRUPE_7G116800, PRUPE_6G169100, PRUPE_6G344000, PRUPE_6G343900, PRUPE_6G342700, PRUPE_5G167600, PRUPE_5G177500, PRUPE_4G088700, PRUPE_4G245300, PRUPE_3G080500, PRUPE_3G081500, PRUPE_3G207500, PRUPE_2G183000, PRUPE_2G218400, PRUPE_1G037300, PRUPE_1G041100, PRUPE_1G073500, PRUPE_1G094800, PRUPE_1G213900, PRUPE_1G227600, PRUPE_1G258900, PRUPE_1G259800, PRUPE_1G373200, PRUPE_8G002800, PRUPE_8G051200, PRUPE_7G115500, PRUPE_7G175000, PRUPE_7G109500, PRUPE_8G086200, PRUPE_6G141100, PRUPE_7G240000, PRUPE_6G277400, PRUPE_4G280400, PRUPE_7G174200, PRUPE_4G212400, PRUPE_4G067800, PRUPE_6G272700, PRUPE_3G186400, PRUPE_3G311900, PRUPE_2G173800, PRUPE_1G052600
Mostly uncharacterized, incl. Barwin domain, and Protein PLASTID REDOX INSENSITIVE 2: PRUPE_8G039400, PRUPE_8G039500, PRUPE_7G023500, PRUPE_7G116800, PRUPE_6G169100, PRUPE_6G344000, PRUPE_6G343900, PRUPE_5G167600, PRUPE_4G088700, PRUPE_4G245300, PRUPE_3G080500, PRUPE_3G081500, PRUPE_2G218400, PRUPE_1G037300, PRUPE_1G041100, PRUPE_1G073500, PRUPE_1G094800, PRUPE_1G213900, PRUPE_1G258900, PRUPE_1G259800, PRUPE_8G051200, PRUPE_6G141100, PRUPE_7G240000, PRUPE_4G280400, PRUPE_7G174200, PRUPE_4G212400, PRUPE_3G186400
Mixed, incl. Barwin domain, and Protein PLASTID REDOX INSENSITIVE 2: PRUPE_7G023500, PRUPE_7G116800, PRUPE_6G169100, PRUPE_6G344000, PRUPE_6G343900, PRUPE_5G167600, PRUPE_4G245300, PRUPE_3G080500, PRUPE_3G081500, PRUPE_2G218400, PRUPE_1G037300, PRUPE_1G041100, PRUPE_1G073500, PRUPE_1G094800, PRUPE_1G213900, PRUPE_1G258900, PRUPE_1G259800, PRUPE_8G051200, PRUPE_6G141100, PRUPE_7G240000, PRUPE_7G174200, PRUPE_4G212400
Mixed, incl. Protein PLASTID REDOX INSENSITIVE 2, and Barwin domain: PRUPE_7G023500, PRUPE_7G116800, PRUPE_6G344000, PRUPE_6G343900, PRUPE_2G218400, PRUPE_1G037300, PRUPE_1G094800, PRUPE_1G213900, PRUPE_1G258900, PRUPE_1G259800, PRUPE_7G174200
Mixed, incl. Protein PLASTID REDOX INSENSITIVE 2, and Barwin domain: PRUPE_7G116800, PRUPE_6G343900, PRUPE_2G218400, PRUPE_1G094800, PRUPE_1G259800
Mixed, incl. Protein of unknown function DUF4666, and Proton/oligopeptide cotransporters: PRUPE_6G169100, PRUPE_5G167600, PRUPE_3G080500, PRUPE_1G041100, PRUPE_7G240000, PRUPE_4G212400
Generative cell specific-1/HAP2 domain, and Domain of unknown function DUF630: PRUPE_8G039400, PRUPE_8G039500, PRUPE_4G088700, PRUPE_4G280400, PRUPE_3G186400
Mixed, incl. Phytolongin, and WRC domain: PRUPE_6G342700, PRUPE_5G177500, PRUPE_3G207500, PRUPE_2G183000, PRUPE_1G227600, PRUPE_1G373200, PRUPE_8G002800, PRUPE_7G115500, PRUPE_7G175000, PRUPE_7G109500, PRUPE_8G086200, PRUPE_6G277400, PRUPE_4G067800, PRUPE_6G272700, PRUPE_3G311900, PRUPE_2G173800, PRUPE_1G052600
Mixed, incl. Domain of unknown function (DUF4792), and Phytolongin: PRUPE_6G342700, PRUPE_3G207500, PRUPE_8G002800, PRUPE_7G115500, PRUPE_7G109500, PRUPE_6G277400
Mixed, incl. TREX component Tex1/THOC3, and Tho complex subunit 7: PRUPE_8G026900, PRUPE_5G242300, PRUPE_1G479400, PRUPE_6G035000, PRUPE_6G244900
Mixed, incl. BTB/POZ domain-containing adapter for CUL3-mediated RhoA degradation protein 1/2/3, and Phytolongin: PRUPE_5G177500, PRUPE_2G183000, PRUPE_8G086200, PRUPE_4G067800, PRUPE_6G272700, PRUPE_3G311900
Mixed, incl. Domain of unknown function DUF1221, and Calycin: PRUPE_4G124700, PRUPE_3G023000, PRUPE_2G183700, PRUPE_2G203600, PRUPE_1G002300, PRUPE_1G069300, PRUPE_1G549200, PRUPE_8G000200, PRUPE_5G114700, PRUPE_1G521100, PRUPE_1G522800
Mixed, incl. Domain of unknown function DUF1221, and Response to UV-B: PRUPE_3G023000, PRUPE_1G069300, PRUPE_1G549200, PRUPE_5G114700, PRUPE_1G522800
Mixed, incl. Tafazzin, and Tim23-like: PRUPE_2G037700, PRUPE_6G283900, PRUPE_6G077600, PRUPE_7G016100, PRUPE_1G544000
Mixed, incl. Regulation of membrane lipid metabolic process, and NAD(P)H-binding: PRUPE_8G099500, PRUPE_6G054600, PRUPE_6G185900, PRUPE_3G042700, PRUPE_1G146700
Mixed, incl. Zf-FLZ domain, and Phytolongin: PRUPE_6G355000, PRUPE_3G020100, PRUPE_1G018100, PRUPE_1G449700, PRUPE_6G260500, PRUPE_2G167000, PRUPE_3G031700, PRUPE_1G101200, PRUPE_1G016000, PRUPE_1G466500
Mixed, incl. Phytolongin, and Pleckstrin-like, plant: PRUPE_6G355000, PRUPE_1G449700, PRUPE_6G260500, PRUPE_2G167000, PRUPE_1G466500
Zf-FLZ domain, and Pentatricopeptide repeat-containing protein At1g15510-like: PRUPE_3G020100, PRUPE_1G018100, PRUPE_3G031700, PRUPE_1G101200, PRUPE_1G016000
Mixed, incl. IQ motif, EF-hand binding site, and MalT-like TPR region: PRUPE_7G176100, PRUPE_6G160200, PRUPE_6G348400, PRUPE_5G246200, PRUPE_3G023100, PRUPE_3G191600, PRUPE_3G206100, PRUPE_1G208300, PRUPE_7G023300, PRUPE_6G299100, PRUPE_4G230300, PRUPE_5G125200, PRUPE_4G057000, PRUPE_7G050600, PRUPE_2G045900, PRUPE_1G037200, PRUPE_1G020000
Mostly uncharacterized, incl. ABA/WDS induced protein, and LOG family: PRUPE_6G160200, PRUPE_6G348400, PRUPE_5G246200, PRUPE_3G023100, PRUPE_3G191600, PRUPE_1G208300, PRUPE_7G023300, PRUPE_6G299100, PRUPE_4G230300, PRUPE_2G045900, PRUPE_1G037200
Mixed, incl. ABA/WDS induced protein, and LOG family: PRUPE_6G160200, PRUPE_5G246200, PRUPE_3G023100, PRUPE_4G230300, PRUPE_1G037200
Nuclear cap binding complex, and PSP, proline-rich: PRUPE_6G153800, PRUPE_3G241000, PRUPE_1G414900, PRUPE_3G134700, PRUPE_4G257300
Mixed, incl. MalT-like TPR region, and Domain of unknown function DUF4005: PRUPE_7G176100, PRUPE_3G206100, PRUPE_5G125200, PRUPE_4G057000, PRUPE_7G050600, PRUPE_1G020000
Mixed, incl. Male gamete fusion factor, and Cotyledon development: PRUPE_6G204600, PRUPE_5G092400, PRUPE_1G178100, PRUPE_7G239100, PRUPE_1G391500
Mixed, incl. Leucine Rich repeats (2 copies), and Ribonuclease H-like domain, plant type: PRUPE_6G204400, PRUPE_4G275200, PRUPE_3G041900, PRUPE_2G185700, PRUPE_7G120500, PRUPE_6G097500
Virus X resistance protein-like, coiled-coil domain, and Regulation of double-strand break repair via homologous recombination: PRUPE_8G007600, PRUPE_8G009400, PRUPE_8G010600, PRUPE_8G022000, PRUPE_8G132100, PRUPE_8G132500, PRUPE_8G132300, PRUPE_7G062900, PRUPE_7G138500, PRUPE_6G199100, PRUPE_6G201100, PRUPE_5G025100, PRUPE_5G025000, PRUPE_4G013100, PRUPE_4G038500, PRUPE_4G149700, PRUPE_4G149900, PRUPE_4G149800, PRUPE_3G080800, PRUPE_2G093100, PRUPE_2G283200, PRUPE_2G283400, PRUPE_1G043700, PRUPE_1G041300, PRUPE_1G318900, PRUPE_8G009600, PRUPE_8G010200, PRUPE_8G199800, PRUPE_8G150200, PRUPE_8G009000, PRUPE_6G198100, PRUPE_3G097000, PRUPE_5G025600, PRUPE_2G283300, PRUPE_2G236900, PRUPE_4G201800, PRUPE_1G542800, PRUPE_3G167900, PRUPE_1G049900, PRUPE_1G046700, PRUPE_1G048500, PRUPE_1G048000, PRUPE_1G217800, PRUPE_1G043100, PRUPE_1G217900
Mixed, incl. Virus X resistance protein-like, coiled-coil domain, and Regulation of double-strand break repair via homologous recombination: PRUPE_8G007600, PRUPE_8G009400, PRUPE_8G010600, PRUPE_6G199100, PRUPE_6G201100, PRUPE_5G025100, PRUPE_5G025000, PRUPE_4G013100, PRUPE_4G038500, PRUPE_4G149700, PRUPE_4G149900, PRUPE_4G149800, PRUPE_3G080800, PRUPE_2G093100, PRUPE_1G318900, PRUPE_8G009600, PRUPE_8G010200, PRUPE_8G199800, PRUPE_8G150200, PRUPE_8G009000, PRUPE_3G097000, PRUPE_5G025600, PRUPE_2G236900, PRUPE_4G201800, PRUPE_1G542800, PRUPE_3G167900
Mixed, incl. Regulation of double-strand break repair via homologous recombination, and RPM1-interacting protein 4/NOI4: PRUPE_8G007600, PRUPE_8G009400, PRUPE_6G199100, PRUPE_4G013100, PRUPE_4G038500, PRUPE_3G080800, PRUPE_8G009600, PRUPE_8G010200, PRUPE_8G199800, PRUPE_8G150200, PRUPE_8G009000, PRUPE_3G097000, PRUPE_2G236900, PRUPE_4G201800, PRUPE_1G542800
Mixed, incl. Regulation of double-strand break repair via homologous recombination, and RPM1-interacting protein 4/NOI4: PRUPE_4G013100, PRUPE_4G038500, PRUPE_3G080800, PRUPE_8G199800, PRUPE_8G150200, PRUPE_8G009000, PRUPE_3G097000, PRUPE_2G236900, PRUPE_4G201800, PRUPE_1G542800
Regulation of double-strand break repair via homologous recombination, and Phytosulfokine: PRUPE_4G038500, PRUPE_8G150200, PRUPE_3G097000, PRUPE_2G236900, PRUPE_4G201800
Tyrosine-protein kinase, catalytic domain, and Virus X resistance protein-like, coiled-coil domain: PRUPE_8G010600, PRUPE_5G025100, PRUPE_5G025000, PRUPE_4G149700, PRUPE_4G149900, PRUPE_4G149800, PRUPE_2G093100, PRUPE_1G318900, PRUPE_5G025600, PRUPE_3G167900
Tyrosine-protein kinase, catalytic domain, and Virus X resistance protein-like, coiled-coil domain: PRUPE_5G025000, PRUPE_4G149700, PRUPE_2G093100, PRUPE_1G318900, PRUPE_5G025600
Nuclear-transcribed mRNA catabolic process, nonsense-mediated decay, and Sin3 associated polypeptide p18: PRUPE_6G178400, PRUPE_4G255000, PRUPE_2G269600, PRUPE_1G550000, PRUPE_1G562800, PRUPE_6G191400, PRUPE_7G055300, PRUPE_5G087000, PRUPE_5G049500, PRUPE_5G019300, PRUPE_3G086600, PRUPE_3G165200, PRUPE_2G150900, PRUPE_2G133100, PRUPE_2G220200, PRUPE_1G346100, PRUPE_1G564400, PRUPE_1G581100
Virus X resistance protein-like, coiled-coil domain: PRUPE_8G022000, PRUPE_8G132100, PRUPE_8G132500, PRUPE_8G132300, PRUPE_7G062900, PRUPE_7G138500, PRUPE_2G283200, PRUPE_2G283400, PRUPE_1G043700, PRUPE_1G041300, PRUPE_2G283300, PRUPE_1G049900, PRUPE_1G046700, PRUPE_1G217800, PRUPE_1G217900
Virus X resistance protein-like, coiled-coil domain: PRUPE_8G132100, PRUPE_8G132300, PRUPE_7G062900, PRUPE_2G283200, PRUPE_1G043700, PRUPE_1G041300, PRUPE_2G283300, PRUPE_1G046700, PRUPE_1G217800, PRUPE_1G217900
Virus X resistance protein-like, coiled-coil domain: PRUPE_8G132100, PRUPE_8G132300, PRUPE_1G043700, PRUPE_1G046700, PRUPE_1G217800
Exon-exon junction complex, and ISG15 antiviral mechanism: PRUPE_4G255000, PRUPE_1G562800, PRUPE_7G055300, PRUPE_5G019300, PRUPE_3G086600, PRUPE_3G165200, PRUPE_2G133100, PRUPE_1G346100
